Ribosome - Brevundimonas intermedia
KEGG pathway bir03010
Organism: Brevundimonas intermedia (Prokaryotes > Bacteria > Alphaproteobacteria > Brevundimonas)
The steps and any description are KEGG's general ones. This genome's genes are matched to them by orthology.
Only part of this genome's gene assignments is listed here.
Class: Genetic Information Processing > Translation

Genes:
* rplA (ACETKC_10805): large subunit ribosomal protein L1 [K02863]
* rplJ (ACETKC_10770): large subunit ribosomal protein L10 [K02864]
* rplK (ACETKC_10810): large subunit ribosomal protein L11 [K02867]
* rplN (ACETKC_05615): large subunit ribosomal protein L14 [K02874]
* rplP (ACETKC_05600): large subunit ribosomal protein L16 [K02878]
* rplQ (ACETKC_05695): large subunit ribosomal protein L17 [K02879]
* rplR (ACETKC_05645): large subunit ribosomal protein L18 [K02881]
* rplT (ACETKC_02550): large subunit ribosomal protein L20 [K02887]
* rplU (ACETKC_02210): large subunit ribosomal protein L21 [K02888]
* rplV (ACETKC_05590): large subunit ribosomal protein L22 [K02890]
* rplX (ACETKC_05620): large subunit ribosomal protein L24 [K02895]
* rpmA (ACETKC_02215): large subunit ribosomal protein L27 [K02899]
* rpmB (ACETKC_01415): large subunit ribosomal protein L28 [K02902]
* rpmC (ACETKC_05605): large subunit ribosomal protein L29 [K02904]
* rplC (ACETKC_05565): large subunit ribosomal protein L3 [K02906]
* rpmD (ACETKC_05655): large subunit ribosomal protein L30 [K02907]
* rpmE (ACETKC_05405): large subunit ribosomal protein L31 [K02909]
* rpmF (ACETKC_09480): large subunit ribosomal protein L32 [K02911]
* rpmG (ACETKC_05920): large subunit ribosomal protein L33 [K02913]
* rpmH (ACETKC_16350): large subunit ribosomal protein L34 [K02914]
* rpmI (ACETKC_02545): large subunit ribosomal protein L35 [K02916]
* ykgO (ACETKC_12880): large subunit ribosomal protein L36 [K02919]
* rplE (ACETKC_05625): large subunit ribosomal protein L5 [K02931]
* rplL (ACETKC_10765): large subunit ribosomal protein L7/L12 [K02935]
* rplI (ACETKC_10440): large subunit ribosomal protein L9 [K02939]
* rpsA (ACETKC_01330): small subunit ribosomal protein S1 [K02945]
* rpsK (ACETKC_05685): small subunit ribosomal protein S11 [K02948]
* rpsL (ACETKC_10700): small subunit ribosomal protein S12 [K02950]
* rpsM (ACETKC_05680): small subunit ribosomal protein S13 [K02952]
* rpsN (ACETKC_05630): small subunit ribosomal protein S14 [K02954]
* rpsO (ACETKC_16655): small subunit ribosomal protein S15 [K02956]
* rpsP (ACETKC_15450): small subunit ribosomal protein S16 [K02959]
* rpsQ (ACETKC_05610): small subunit ribosomal protein S17 [K02961]
* rpsR (ACETKC_10435): small subunit ribosomal protein S18 [K02963]
* rpsS (ACETKC_05585): small subunit ribosomal protein S19 [K02965]
* rpsB (ACETKC_09790): small subunit ribosomal protein S2 [K02967]
* rpsU (ACETKC_10910): small subunit ribosomal protein S21 [K02970]
* rpsC (ACETKC_05595): small subunit ribosomal protein S3 [K02982]
* rpsD (ACETKC_14130): small subunit ribosomal protein S4 [K02986]
* rpsE (ACETKC_05650): small subunit ribosomal protein S5 [K02988]
* rpsF (ACETKC_10430): small subunit ribosomal protein S6 [K02990]
* rpsG (ACETKC_10695): small subunit ribosomal protein S7 [K02992]
* rpsH (ACETKC_05635): small subunit ribosomal protein S8 [K02994]
* rpsI (ACETKC_07230): small subunit ribosomal protein S9 [K02996]
